Organism: Drosophila melanogaster

Inferred computationally, by protein orthology, from the curated human pathway; names of forms and residue numbers follow that pathway's proteins.

Steps, following the curated links (steps without a link are placed after those that make their inputs):

Reaction 1: CBL binds CRK
Crk + phospho-Cbl {O4'-phospho-L-tyrosine at 731, O4'-phospho-L-tyrosine at 700, O4'-phospho-L-tyrosine at 774} -> p(Y700,731,774)-CBL:CRK
Compartment: cytosol
Where:
  p(Y700,731,774)-CBL:CRK = complex of Crk, phospho-Cbl {O4'-phospho-L-tyrosine at 731, O4'-phospho-L-tyrosine at 700, O4'-phospho-L-tyrosine at 774}
References, PMID: 8626543, 8649859
Followed by: step 2

Reaction 2: CBL:CRKL binds RAPGEF1
p(Y700,731,774)-CBL:CRK + C3G -> p(Y700,731,774)-CBL:CRK:RAPGEF1
Compartment: cytosol
Where:
  p(Y700,731,774)-CBL:CRK:RAPGEF1 = complex of p(Y700,731,774)-CBL:CRK, C3G
References, PMID: 8626543, 10657627, 9311917

Reaction 3: CBL binds VAV
Vav(1-845) + phospho-Cbl {O4'-phospho-L-tyrosine at 731, O4'-phospho-L-tyrosine at 700, O4'-phospho-L-tyrosine at 774} -> p(Y700,731,774)-CBL:VAV1
Compartment: cytosol
Where:
  p(Y700,731,774)-CBL:VAV1 = complex of Vav(1-845), phospho-Cbl {O4'-phospho-L-tyrosine at 731, O4'-phospho-L-tyrosine at 700, O4'-phospho-L-tyrosine at 774}
References, PMID: 9200440, 12881521

Reaction 4: CBL ubiquitinates PI3K
FYN-like kinases:p(Y731)-CBL:GRB2:p85-containing Class 1A PI3Ks + K48polyUb -> FYN-like kinases:p(Y731)-CBL:GRB2:Ubiquitinated p85-containing Class 1A PI3Ks
Compartment: cytosol
Where:
  FYN-like kinases:p(Y731)-CBL:GRB2:p85-containing Class 1A PI3Ks = complex of Ghost homologue of FYN-like kinases, phospho-Cbl {O4'-phospho-L-tyrosine at 731, O4'-phospho-L-tyrosine at 700, O4'-phospho-L-tyrosine at 774}, drk(1-217), p85-containing Class 1A PI3Ks
  p85-containing Class 1A PI3Ks = any of PI3K, PI3K delta
  PI3K = complex of Pi3K92E(1-1070), Pi3K21B(1-724)
  PI3K delta = complex of Pi3K92E(1-1044), Pi3K21B(1-724)
  FYN-like kinases:p(Y731)-CBL:GRB2:Ubiquitinated p85-containing Class 1A PI3Ks = complex of K63polyUb-p85-containing Class 1A PI3Ks, Ghost homologue of FYN-like kinases, phospho-Cbl {O4'-phospho-L-tyrosine at 731, O4'-phospho-L-tyrosine at 700, O4'-phospho-L-tyrosine at 774}, drk(1-217)
  K63polyUb-p85-containing Class 1A PI3Ks = any of K63polyUb-PI3K beta, K63polyUb-PI3K delta
  K63polyUb-PI3K beta = complex of Pi3K92E(1-1070), Pi3K21B(1-724) {ubiquitinylated lysine}
  K63polyUb-PI3K delta = complex of Pi3K92E(1-1044), Pi3K21B(1-724) {ubiquitinylated lysine}
References, PMID: 11994499, 18374639, 11087752

Genes (7): C3G, Cbl, Crk, Pi3K21B, Pi3K92E, Vav, drk

Name of the pathway: Regulation of signaling by CBL
Reactome R-DME-912631

Part of: Interleukin-3, Interleukin-5 and GM-CSF signaling

References, PMID: 11994499, 9414268, 18374639, 8995358, 9890970, 8621719, 7629144, 11526404, 9590251, 9461587, 7537740